Pyrimidine biosynthesis in Fluoribacter dumoffii Tex-KL

Genome GCF_000236145.1 (Gammaproteobacteria); 9 of 10 orthologous groups present.

- PyrB, Asparta (COG0540; Hte carbamoyltransferase, catalytic subunit): KQQ_RS13200 (WP_010654666.1, 298 aa)
- PyrC, Dihydroorotase (COG0418; EC 3.5.2.3): KQQ_RS00205 (WP_010652164.1, 344 aa)
  (S)-dihydroorotate + H2O = N-carbamoyl-L-aspartate + H(+)
- PyrD, Dihydroorotate dehydrogenase (COG0167; EC 1.3.5.2): KQQ_RS06135 (WP_010653331.1, 330 aa)
  (S)-dihydroorotate + a quinone = orotate + a quinol
- PyrE, Orotate phosphoribosyltransferase (COG0461; EC 2.4.2.10): KQQ_RS09400 (WP_010653959.1, 210 aa)
  orotidine 5'-phosphate + diphosphate = orotate + 5-phospho-alpha-D-ribose 1-diphosphate
- PyrF, Orotidine-5'-phosphate decarboxylase (COG0284; EC 4.1.1.23): KQQ_RS08770 (WP_010653844.1, 232 aa)
  orotidine 5'-phosphate + H(+) = UMP + CO2
- Adk, Adenylate kinase (COG0563; EC 2.7.4.3): KQQ_RS08840 (WP_010653857.1, 222 aa), KQQ_RS17290 (WP_029489157.1, 180 aa)
  AMP + ATP = 2 ADP
- PyrH, Uridylate kinase (COG0528; EC 2.7.4.22): KQQ_RS08430 (WP_010653777.1, 247 aa)
  UMP + ATP = UDP + ADP
- Ndk, Nucleoside diphosphate kinase (COG0105; EC 2.7.4.6): KQQ_RS07700 (WP_010653632.1, 141 aa)
  (1) a ribonucleoside 5'-diphosphate + ATP = a ribonucleoside 5'-triphosphate + ADP. (2) a 2'-deoxyribonucleoside 5'-diphosphate + ATP = a 2'-deoxyribonucleoside 5'-triphosphate + ADP
- PyrG, CTP synthase (UTP-ammonia lyase) (COG0504; EC 6.3.4.2): KQQ_RS05970 (WP_010653298.1, 543 aa)
  UTP + L-glutamine + ATP + H2O = CTP + L-glutamate + ADP + phosphate + 2 H(+)
Not found in this genome: AllB (COG0044)
